One subsystem of EMBL GEMs Desulfotomaculum copahuensis LMa1, a genome-scale metabolic model of Desulfotomaculum copahuensis LMa1: 8 reactions and 10 genes.
The model file names no subsystems; reactions are grouped by the subsystem or pathway that their identifiers have in BiGG, VMH, KEGG or MetaCyc, so a group may be only a fragment of its pathway.

1. L-Lactate dehydrogenase (ubiquinone), EC 1.1.2.3
   L-Lactate + Ubiquinone-8 -> Pyruvate + Ubiquinol-8  (cytosol)
   Genes: WP_066665755.1

2. NADH dehydrogenase (ubiquinone-8 )
   H+ + NADH + Ubiquinone-8 -> NAD+ + Ubiquinol-8  (cytosol)
   Genes: WP_066671146.1

3. Nitrite Reductase (NADH), EC 1.7.1.4
   5 H+ + 3 NADH + Nitrite -> 2 H2O + 3 NAD+ + Ammonium  (cytosol)
   Genes: WP_066667977.1

4. Thioredoxin reductase (NADPH), EC 1.8.1.9
   H+ + NADPH + Oxidized thioredoxin -> NADP+ + Reduced thioredoxin  (cytosol)
   Genes: WP_066667517.1 or WP_078060831.1

5. Cytochrome oxidase bd (menaquinol-8: 2 protons) (periplasm)
   2 H+ [cytosol] + Menaquinol 8 [cytosol] + 0.5 O2 [cytosol] -> H2O [cytosol] + Menaquinone 8 [cytosol] + 2 H+ [periplasm]
   Genes: WP_066671561.1 and WP_066671567.1 and WP_066671570.1 and WP_066671684.1

6. L-Lactate dehydrogenase (menaquinone), EC 1.1.2.3
   L-Lactate + Menaquinone 8 -> Menaquinol 8 + Pyruvate  (cytosol)
   Genes: WP_066665755.1

7. NADH dehydrogenase (menaquinone-8 & 0 protons)
   H+ + Menaquinone 8 + NADH -> Menaquinol 8 + NAD+  (cytosol)
   Genes: WP_066666548.1

8. NADPH Quinone Reductase (Menaquinone-8)
   H+ + Menaquinone 8 + NADPH -> Menaquinol 8 + NADP+  (cytosol)
   Genes: WP_066666548.1

Subsystem: Oxidative Phosphorylation